Organism: Profundibacter amoris. Proteins placed by automatic annotation (unreviewed entries).

Sub-pathway: dUMP from dCTP (dUTP route)
Step 2 of 2: dUTP diphosphatase (EC 3.6.1.23). Genes: dut (BAR1_14935, A0A347UJT4)
  dUTP + H2O = dUMP + diphosphate + H(+) [RHEA:10248]

Pathway: dUMP biosynthesis (pyrimidine metabolism) in Profundibacter amoris.
